phaeogem Fistulifera solaris: ceramide and sphingolipid recycling and degradation (yeast)
Organism: Fistulifera solaris
4 reactions and 22 genes.

- a dihydroceramide + H2O <=> sphinganine + a carboxylate in the cytosol. dihydroceramidase, encoded by (FisN_13Hh311) or (FisN_13Lh311).
- sphinganine + ATP => H+ + sphinganine 1-phosphate + ADP in the cytosol. sphingosine kinase, encoded by FisN_16Hh151 and FisN_16Lh151.
- palmitate + CoA + ATP => palmitoyl-CoA + diphosphate + AMP in the cytosol. Palmitate:CoA ligase (AMP-forming), encoded by (FisN_9Hh201 and FisN_9Lh201) or (FisN_5Hh080 and FisN_5Lh080) or (FisN_26Lh078 and FisN_26Hh078) or (FisN_14Lh316 and FisN_14Hh316) or (FisN_6Lh119 and FisN_6Hh119) or (FisN_33Lh039 and FisN_33Hh039) or (FisN_9Hh213 and FisN_9Lh213) or (FisN_2Lh426 and FisN_2Hh426) or (FisN_5Lh284 and FisN_5Hh284).
- ATP + phytosphingosine => H+ + phytosphingosine (C18) 1-phosphate + ADP in the cytosol. sphingosine kinase, encoded by FisN_16Hh151 and FisN_16Lh151.